L-valine degradation in Verminephrobacter eiseniae EF01-2

Class: Amino-acid degradation. Proteins placed by automatic annotation (unreviewed entries).

Member: 3-hydroxyisobutyrate dehydrogenase (EC 1.1.1.31). Genes: Veis_3539 (A1WNQ1)
  3-hydroxy-2-methylpropanoate + NAD(+) = 2-methyl-3-oxopropanoate + NADH + H(+) [RHEA:17681]
